Organism: Chenopodium quinoa
Source: MapMan bin assignment (MapMan store resource 546)

Genes assigned to this bin (3):
- aur62002442-ra
- aur62026814-ra
- aur62037239-ra

MapMan bin: Cell division > meiotic recombination > meiotic crossover > class II interference-insensitive crossover pathway > MUS81-dependent pathway > MUS81-EME1 Holliday junction cleavage heterodimer > component MUS81
Identifier: 13.3.5.2.1.1.1
Parent bin: Cell division > meiotic recombination > meiotic crossover > class II interference-insensitive crossover pathway > MUS81-dependent pathway > MUS81-EME1 Holliday junction cleavage heterodimer
